Organism: Psychrosphaera aestuarii PSC101, genome GCF_017948405.1 (Gammaproteobacteria); 2 of 10 orthologous groups of one pathway present.

- MetC, Cystathionine gamma-synthase (COG0626; EC 2.5.1.48): J9318_RS06395 (WP_210562215.1, 414 aa)
- MetK, S-adenosylmethionine synthetase (COG0192; EC 2.5.1.6): J9318_RS10055 (WP_210559794.1, 383 aa)
Not found in this genome: ThrA (COG0460), MetA (COG1897), MET2 (COG2021), MET17 (COG2873), MetE (COG0620), MetH1 (COG0646), MetH2 (COG1410), MetK2 (COG1812)

Pathway or system: Methionine biosynthesis.
